One subsystem of Gut microbiome atlas model msp_0406, a genome-scale metabolic model of unclassified Veillonellaceae (metagenomic species pangenome msp_0406): 10 reactions.
The model file names no subsystems; reactions are grouped by the subsystem or pathway that their identifiers have in BiGG, VMH, KEGG or MetaCyc, so a group may be only a fragment of its pathway.

1. Acetyl-CoA:acetyl-CoA C-acetyltransferase, EC 2.3.1.16, 2.3.1.9
   CoA + Acetoacetyl-CoA -> 2 Acetyl-CoA  (cytosol)

2. Palmitoyl-CoA:oxygen 2-oxidoreductase, EC 1.3.3.6, 1.3.99.3, 1.3.99.13, 1.3.99.-
   FADH2 + (2E)-Hexadecenoyl-CoA -> FAD + Palmitoyl-CoA  (cytosol)

3. (S)-3-Hydroxybutanoyl-CoA hydro-lyase, EC 4.2.1.17
   (S)-3-Hydroxybutyryl-CoA <-> H2O + Crotonyl-CoA  (cytosol)

4. Butanoyl-CoA:oxygen 2-oxidoreductase, EC 1.3.3.6, 1.3.99.2, 1.3.99.3, 1.3.99.-
   Crotonyl-CoA + FADH2 -> FAD + Butyryl-CoA  (cytosol)

5. Octanoyl-CoA:oxygen 2-oxidoreductase, EC 1.3.3.6, 1.3.99.3, 1.3.99.13, 1.3.99.-
   FADH2 + (2E)-Octenoyl-CoA -> FAD + Octanoyl-CoA  (cytosol)

6. Lauroyl-CoA:(acceptor) 2,3-oxidoreductase, EC 1.3.3.6, 1.3.99.3, 1.3.99.13, 1.3.99.-
   FADH2 + (2E)-Dodecenoyl-CoA -> FAD + Lauroyl-CoA  (cytosol)

7. Tetradecanoyl-CoA:(acceptor) 2,3-oxidoreductase, EC 1.3.3.6, 1.3.99.3, 1.3.99.13, 1.3.99.-
   FADH2 + (2E)-Tetradecenoyl-CoA -> FAD + Myristoyl-CoA  (cytosol)

8. Hexanoyl-CoA:(acceptor) 2,3-oxidoreductase, EC 1.3.3.6, 1.3.99.2, 1.3.99.3, 1.3.99.13, 1.3.99.-
   FADH2 + (2E)-Hexenoyl-CoA -> FAD + Hexanoyl-CoA  (cytosol)

9. Decanoyl-CoA:(acceptor) 2,3-oxidoreductase, EC 1.3.3.6, 1.3.99.3, 1.3.99.13, 1.3.99.-
   FADH2 + (2E)-Decenoyl-CoA -> FAD + Decanoyl-CoA  (cytosol)

10. primary_alcohol:NAD+ oxidoreductase, EC 1.1.1.1, 1.1.1.71
   NADH + H+ + RCHO -> NAD + 1-Alcohol  (cytosol)

Subsystem: Fatty Acid Degradation